O-Antigen repeat unit biosynthesis - Sanguibacter keddieii
KEGG pathway ske00542
Organism: Sanguibacter keddieii (Prokaryotes > Bacteria > Actinomycetota > Sanguibacter)
Projected from a reference pathway through KEGG orthologs, so not all of it need apply to this organism.
Class: Metabolism > Glycan biosynthesis and metabolism

Genes
- Sked_09950: UDP-N-acetylmuramyl pentapeptide phosphotransferase/UDP-N-acetylglucosamine-1-phosphate transferase [K02851; EC 2.7.8.33, 2.7.8.35]
